L-cysteine biosynthesis in Anaerobranca californiensis DSM 14826

Class: Amino-acid biosynthesis. Proteins placed by automatic annotation (unreviewed entries).

Sub-pathway: L-cysteine from L-serine
Step 1 of 2: serine O-acetyltransferase (EC 2.3.1.30). Genes: SAMN02745227_01901 (A0A1M6QYP4)
  L-serine + acetyl-CoA = O-acetyl-L-serine + CoA [RHEA:24560]
Step 2 of 2: cysteine synthase (EC 2.5.1.47). Genes: SAMN02745227_00276 (A0A1M6KWL8)
  O-acetyl-L-serine + hydrogen sulfide = L-cysteine + acetate [RHEA:14829]
